Pathway: Methane metabolism - Xanthomonas euvesicatoria pv. citrumelo F1
KEGG pathway xax00680
Organism: Xanthomonas euvesicatoria pv. citrumelo F1 (Prokaryotes > Bacteria > other Gammaproteobacteria > Xanthomonas)
Projected from a reference pathway through KEGG orthologs, so not all of it need apply to this organism.
Class: Metabolism > Energy metabolism

Serine biosynthesis, glycerate-3P => serine (module M00020, partly present)
Step 1: 3-Phospho-D-glycerate => 3-Phosphonooxypyruvate. 3-Phospho-D-glycerate + NAD+ <=> 3-Phosphonooxypyruvate + NADH + H+ (R01513, EC 1.1.1.95). Catalysed by D-3-phosphoglycerate dehydrogenase / 2-oxoglutarate reductase: serA (XACM_0024), serA (XACM_1870).
Step 2: 3-Phosphonooxypyruvate => O-Phospho-L-serine. O-Phospho-L-serine + 2-Oxoglutarate <=> 3-Phosphonooxypyruvate + L-Glutamate (R04173, EC 2.6.1.52). Catalysed by phosphoserine aminotransferase: serC (XACM_1618).
Step 3: O-Phospho-L-serine => L-Serine. Reaction R00582. No gene is listed for this step.

Further reactions
Glycine => L-Serine. 5,10-Methylenetetrahydrofolate + Glycine + H2O <=> Tetrahydrofolate + L-Serine (R00945, EC 2.1.2.1). Catalysed by glycine hydroxymethyltransferase: glyA (XACM_0738).
2-Phospho-D-glycerate <=> Phosphoenolpyruvate. 2-Phospho-D-glycerate <=> Phosphoenolpyruvate + H2O (R00658, EC 4.2.1.11). Catalysed by enolase 1/2/3: eno (XACM_1740).
Phosphoenolpyruvate => Oxaloacetate. Orthophosphate + Oxaloacetate <=> H2O + Phosphoenolpyruvate + CO2 (R00345, EC 4.1.1.31). Catalysed by phosphoenolpyruvate carboxylase: ppc (XACM_0802).
Oxaloacetate => (S)-Malate. (S)-Malate + NAD+ <=> Oxaloacetate + NADH + H+ (R00342, EC 1.1.1.37). Catalysed by malate dehydrogenase: mdh (XACM_0988).
Acetate <=> Acetyl-CoA. ATP + Acetate + CoA <=> AMP + Diphosphate + Acetyl-CoA (R00235, EC 6.2.1.1). Catalysed by acetyl-CoA synthetase: acsA (XACM_4049).
(2R)-3-Sulfolactate => 3-Sulfopyruvate. (2R)-3-Sulfolactate + NAD+ <=> 3-Sulfopyruvate + NADH + H+ (R07136, EC 1.1.1.37). Catalysed by malate dehydrogenase: mdh.
Glycerone phosphate <=> D-Fructose 1,6-bisphosphate. D-Fructose 1,6-bisphosphate <=> Glycerone phosphate + D-Glyceraldehyde 3-phosphate (R01068, EC 4.1.2.13). Catalysed by fructose-bisphosphate aldolase, class I: fbaB (XACM_3233).
D-Fructose 1,6-bisphosphate => D-Fructose 6-phosphate. D-Fructose 1,6-bisphosphate + H2O <=> D-Fructose 6-phosphate + Orthophosphate (R00762, EC 3.1.3.11). Catalysed by fructose-1,6-bisphosphatase I: cbbFC (XACM_0099).
D-Fructose 6-phosphate => D-Fructose 1,6-bisphosphate. ATP + D-Fructose 6-phosphate <=> ADP + D-Fructose 1,6-bisphosphate (R00756, EC 2.7.1.11). Catalysed by ATP-dependent phosphofructokinase / diphosphate-dependent phosphofructokinase: pfkA (XACM_3327).
Methanol => Formaldehyde. Methanol + 2 Ferricytochrome cL <=> Formaldehyde + 2 Ferrocytochrome cL + 2 H+ (R01146, EC 1.1.2.10). Catalysed by lanthanide-dependent methanol dehydrogenase: mxaF (XACM_0650).
L-Serine => 5,10-Methylenetetrahydromethanopterin. L-Serine + 5,6,7,8-Tetrahydromethanopterin <=> 5,10-Methylenetetrahydromethanopterin + Glycine + H2O (R09099, EC 2.1.2.1). Catalysed by glycine hydroxymethyltransferase: glyA.
2-Phospho-D-glycerate <=> 3-Phospho-D-glycerate (R01518, EC 5.4.2.11). Catalysed by 2,3-bisphosphoglycerate-dependent phosphoglycerate mutase: gpmA (XACM_2815).
Pyruvate => Phosphoenolpyruvate. ATP + Pyruvate + H2O <=> AMP + Phosphoenolpyruvate + Orthophosphate (R00199, EC 2.7.9.2). Catalysed by pyruvate, water dikinase: ppsA (XACM_2147).
Formaldehyde <=> S-(Hydroxymethyl)glutathione. Glutathione + Formaldehyde <=> S-(Hydroxymethyl)glutathione (R06982, EC 4.4.1.22). Catalysed by S-(hydroxymethyl)glutathione synthase: XACM_0733.
S-(Hydroxymethyl)glutathione => S-Formylglutathione. S-(Hydroxymethyl)glutathione + NAD+ <=> S-Formylglutathione + NADH + H+ (R06983, EC 1.1.1.284). Catalysed by S-(hydroxymethyl)glutathione dehydrogenase / alcohol dehydrogenase: XACM_0654, XACM_0732.
S-Formylglutathione => Formate. S-Formylglutathione + H2O <=> Formate + Glutathione (R00527, EC 3.1.2.12). Catalysed by S-formylglutathione hydrolase: XACM_0734.
